# Cell cycle organisation > mitosis and meiosis > meiotic recombination > meiotic crossover > class II interference-insensitive crossover pathway > MUS81-dependent pathway

Organism: Populus trichocarpa
Source: MapMan bin assignment (PLAZA 5.0)

Cell cycle organisation > mitosis and meiosis > meiotic recombination > meiotic crossover > class II interference-insensitive crossover pathway > MUS81-dependent pathway > MUS81-EME1 Holliday junction cleavage heterodimer (2):
- LOC7457151 (crossover junction endonuclease EME1B)
- LOC7462772 (crossover junction endonuclease MUS81)

Identifier: 13.3.5.5.2.1
Parent bin: Cell cycle organisation > mitosis and meiosis > meiotic recombination > meiotic crossover > class II interference-insensitive crossover pathway
Child terms with annotated genes: Cell cycle organisation > mitosis and meiosis > meiotic recombination > meiotic crossover > class II interference-insensitive crossover pathway > MUS81-dependent pathway > MUS81-EME1 Holliday junction cleavage heterodimer (2)
